TCA cycle in Chondrinema litorale WSW3-B12

Genome GCF_026250525.1 (Bacteroidota); 12 of 16 orthologous groups present.

- GltA, Citrate synthase (COG0372; EC 2.3.3.16): OQ292_RS17670 (WP_284683468.1, 424 aa)
- AcnA, Aconitase A (COG1048; EC 4.2.1.3): OQ292_RS07345 (WP_284685403.1, 755 aa)
- IcdM, Isocitrate dehydrogenase (COG2838; EC 1.1.1.42): OQ292_RS16010 (WP_284683148.1, 742 aa)
- LeuB, Isocitrate dehydrogenase (COG0473; EC 1.1.1.42): OQ292_RS09620 (WP_284685845.1, 361 aa), OQ292_RS23200 (WP_284686768.1, 356 aa)
- SucA, 2-oxoglutarate dehydrogenase complex, dehydrogenase (E1) component (COG0567; EC 1.2.4.2): OQ292_RS16795 (WP_284683299.1, 914 aa)
- SucD, Succinyl-CoA synthetase, alpha subunit (COG0074; EC 6.2.1.5): OQ292_RS12095 (WP_284682387.1, 289 aa)
- SucC, Succinyl-CoA synthetase, beta subunit (COG0045; EC 6.2.1.5): OQ292_RS04510 (WP_284684859.1, 396 aa)
- SdhA, Succinate dehydrogenase, flavoprotein subunit (COG1053; EC 1.3.5.1): OQ292_RS16000 (WP_284683146.1, 644 aa)
- SdhB/FrdB, Succinate dehydrogenase, Fe-S protein subunit (COG0479; EC 1.3.5.1): OQ292_RS16005 (WP_284683147.1, 251 aa)
- FumC, Fumarase hydratase, class II (COG0114; EC 4.2.1.2): OQ292_RS00460 (WP_284684075.1, 463 aa)
- Mdh, Malate dehydrogenase (COG0039; EC 1.1.1.37): OQ292_RS01950 (WP_284684365.1, 308 aa)
- AllD, Malate dehydrogenase (COG2055; EC 1.1.1.37): OQ292_RS06510 (WP_284685244.1, 355 aa), OQ292_RS23075 (WP_284686743.1, 334 aa)
Not found in this genome: AcnB (COG1049), Icd (COG0538), TtdA (COG1951), FumA (COG1838)
